1-deoxy-D-xylulose 5-phosphate biosynthesis in Microlunatus antarcticus

Class: Metabolic intermediate biosynthesis. Proteins placed by automatic annotation (unreviewed entries).

Sub-pathway: 1-deoxy-D-xylulose 5-phosphate from D-glyceraldehyde 3-phosphate and pyruvate
Step 1 of 1: 1-deoxy-D-xylulose-5-phosphate synthase (EC 2.2.1.7). Genes: dxs (FHX39_001635, A0A7W5P7C0)
  D-glyceraldehyde 3-phosphate + pyruvate + H(+) = 1-deoxy-D-xylulose 5-phosphate + CO2 [RHEA:12605]
